N(7)-methylguanine-tRNA biosynthesis in Corallococcus aberystwythensis

Class: tRNA modification. Proteins placed by automatic annotation (unreviewed entries).

Member: tRNA (guanine(46)-N(7))-methyltransferase (EC 2.1.1.33). Genes: trmB (D7W81_07425, A0A3A8QSA3)
  guanosine(46) in tRNA + S-adenosyl-L-methionine = N(7)-methylguanosine(46) in tRNA + S-adenosyl-L-homocysteine [RHEA:42708]
